Organism: Myceligenerans xiligouense. Proteins placed by automatic annotation (unreviewed entries).

Other members. Genes: prcA (EDD34_1795, A0A3N4YKA8), pafA (EDD34_1796, A0A3N4YP80), prcB (EDD34_1794, A0A3N4Z792), pup (EDD34_1793, A0A3N4ZML1)

Pathway: proteasomal Pup-dependent pathway (protein degradation) in Myceligenerans xiligouense.
